Spermidine biosynthesis in Noviherbaspirillum denitrificans

Class: Amine and polyamine biosynthesis. Proteins placed by automatic annotation (unreviewed entries).

Sub-pathway: spermidine from putrescine
Step 1 of 1: spermidine synthase (EC 2.5.1.16). Genes: speE (AYR66_27400, A0A254TPT8)
  S-adenosyl 3-(methylsulfanyl)propylamine + putrescine = S-methyl-5'-thioadenosine + spermidine + H(+) [RHEA:12721]
